Pyruvate oxidation in Paenibacillus polymyxa SC2

Genome GCF_000164985.3 (Bacilli); 8 of 10 orthologous groups present.

- AcoB, Pyruvate/2-oxoglutarate/acetoin dehydrogenase complex, dehydrogenase (E1) component, beta subunit (COG0022; EC 1.2.4.1): PPSC2_RS42260 (WP_013371456.1, 326 aa), PPSC2_RS43685 (WP_013371750.1, 328 aa)
  N(6)-[(R)-lipoyl]-L-lysyl-[protein] + pyruvate + H(+) = N(6)-[(R)-S(8)-acetyldihydrolipoyl]-L-lysyl-[protein] + CO2
- AceF, Pyruvate/2-oxoglutarate dehydrogenase complex, dihydrolipoamide acyltransferase (E2) component (COG0508; EC 2.3.1.12): PPSC2_RS32125 (WP_013369288.1, 561 aa), PPSC2_RS35695 (WP_013370060.1, 431 aa), PPSC2_RS42255 (WP_080683347.1, 418 aa), PPSC2_RS43680 (WP_013371749.1, 463 aa)
  N(6)-[(R)-dihydrolipoyl]-L-lysyl-[protein] + acetyl-CoA = N(6)-[(R)-S(8)-acetyldihydrolipoyl]-L-lysyl-[protein] + CoA
- PorA, Pyruvate:ferredoxin oxidoreductase or related 2-oxoacid:ferredoxin oxidoreductase, alpha subunit (COG0674; EC 1.2.7.1): PPSC2_RS43570 (WP_013371728.1, 762 aa)
  2 oxidized [2Fe-2S]-[ferredoxin] + pyruvate + CoA = 2 reduced [2Fe-2S]-[ferredoxin] + acetyl-CoA + CO2 + H(+)
- PorB, Pyruvate:ferredoxin oxidoreductase or related 2-oxoacid:ferredoxin oxidoreductase, beta subunit (COG1013; EC 1.2.7.1): PPSC2_RS43570 (WP_013371728.1, 762 aa)
  2 oxidized [2Fe-2S]-[ferredoxin] + pyruvate + CoA = 2 reduced [2Fe-2S]-[ferredoxin] + acetyl-CoA + CO2 + H(+)
- PorG, Pyruvate:ferredoxin oxidoreductase or related 2-oxoacid:ferredoxin oxidoreductase, gamma subunit (COG1014; EC 1.2.7.1): PPSC2_RS43575 (WP_013371729.1, 337 aa)
  2 oxidized [2Fe-2S]-[ferredoxin] + pyruvate + CoA = 2 reduced [2Fe-2S]-[ferredoxin] + acetyl-CoA + CO2 + H(+)
- AcoA, TPP-dependent pyruvate or acetoin dehydrogenase subunit alpha (COG1071; EC 1.2.4.1): PPSC2_RS42265 (WP_013371457.1, 355 aa), PPSC2_RS43690 (WP_013371751.1, 342 aa)
  N(6)-[(R)-lipoyl]-L-lysyl-[protein] + pyruvate + H(+) = N(6)-[(R)-S(8)-acetyldihydrolipoyl]-L-lysyl-[protein] + CO2
- PorD, Pyruvate:ferredoxin oxidoreductase or related 2-oxoacid:ferredoxin oxidoreductase, delta subunit (COG1144; EC 1.2.7.1): PPSC2_RS43575 (WP_013371729.1, 337 aa)
  2 oxidized [2Fe-2S]-[ferredoxin] + pyruvate + CoA = 2 reduced [2Fe-2S]-[ferredoxin] + acetyl-CoA + CO2 + H(+)
- PflD, Pyruvate-formate lyase (COG1882; EC 2.3.1.54): PPSC2_RS43960 (WP_013371804.1, 753 aa)
  formate + acetyl-CoA = pyruvate + CoA
Not found in this genome: AceE (COG2609), PDC1 (COG3961)
